1-deoxy-D-xylulose 5-phosphate biosynthesis in Sedimentibacter saalensis

Class: Metabolic intermediate biosynthesis. Proteins placed by automatic annotation (unreviewed entries).

Sub-pathway: 1-deoxy-D-xylulose 5-phosphate from D-glyceraldehyde 3-phosphate and pyruvate
Step 1 of 1: 1-deoxy-D-xylulose-5-phosphate synthase (EC 2.2.1.7). Genes: dxs (LY60_03340, A0A562J3X5)
  D-glyceraldehyde 3-phosphate + pyruvate + H(+) = 1-deoxy-D-xylulose 5-phosphate + CO2 [RHEA:12605]
